Nitrogen metabolism in Pseudomonas balearica DSM 6083 DSM6083 SP1402
Subsystem of EMBL GEMs Pseudomonas balearica DSM 6083 DSM6083 SP1402, a genome-scale metabolic model of Pseudomonas balearica DSM 6083 DSM6083 SP1402. It holds 9 reactions and 10 genes.
The model file names no subsystems; reactions are grouped by the subsystem or pathway that their identifiers have in BiGG, VMH, KEGG or MetaCyc, so a group may be only a fragment of its pathway.

- Allantoin + H2O => Allantoate + H+ in the cytosol. Allantoinase (EC 3.5.2.5), encoded by puuE [WP_041107348_1].
- ATP + CO2 + Ammonium <=> ADP + Carbamoyl phosphate + 2 H+ in the cytosol. Carbamate kinase (EC 2.7.2.2), encoded by arcC [WP_043219888_1].
- Cyanate + 3 H+ + Bicarbonate => 2 CO2 + Ammonium in the cytosol. Cyanate aminohydrolase (EC 4.2.1.104), encoded by cynS [WP_043221987_1].
- CO2 + 5,10-Methylenetetrahydrofolate + NADH + Ammonium => Glycine + NAD+ + 5,6,7,8-Tetrahydrofolate in the cytosol. GLYCL 2 (EC 2.1.2.10), encoded by gcvT [WP_041108722_1].
- CO2 + H2O <=> Carbonic acid in the cytosol. Carboxylic acid dissociation, encoded by CL52_RS19445 [WP_041109459_1].
- 2 H+ + Nitrate + 2 Reduced ferredoxin => H2O + Nitrite + 2 Oxidized ferredoxin in the cytosol. Ferredoxin-nitrate reductase (EC 1.7.7.2), encoded by CL52_RS11180 [WP_043220642_1].
- Ubiquinol-8 [cytosol] + Nitrate [periplasm] => Ubiquinone-8 [cytosol] + H2O [periplasm] + Nitrite [periplasm]. Nitrate reductase (Ubiquinol-8), encoded by napA [WP_041106992_1] and CL52_RS06455 [WP_041106993_1] and CL52_RS06450 [WP_041106994_1].
- Menaquinol 8 [cytosol] + Nitrate [periplasm] => Menaquinone 8 [cytosol] + H2O [periplasm] + Nitrite [periplasm]. Nitrate reductase (Menaquinol-8) (periplasm) (EC 1.7.99.4), encoded by napA [WP_041106992_1] and CL52_RS06455 [WP_041106993_1] and CL52_RS06450 [WP_041106994_1].
- 2 H+ + H2O + (-)-Ureidoglycolate => CO2 + Glyoxylate + 2 Ammonium in the cytosol. Ureidoglycolate hydrolase (EC 3.5.3.19), encoded by CL52_RS05450 [WP_043218997_1].